# Cell cycle organisation > mitosis and meiosis > meiotic recombination

Organism: Durio zibethinus
Source: MapMan bin assignment (PLAZA 5.0)

Cell cycle organisation > mitosis and meiosis > meiotic recombination > meiotic initiation (10):
- Duzib084G0247
- Duzib093G1066
- Duzib133G0025
- Duzib138G0614
- Duzib147G0120
- Duzib205G0977
- Duzib235G0895
- Duzib251G0836
- Duzib264G1023
- Duzib268G1771

Cell cycle organisation > mitosis and meiosis > meiotic recombination > meiotic double strand break initiation (10):
Duzib133G0061, Duzib251G0956, Duzib205G2063, Duzib168G0028, Duzib212G0903, Duzib150G1077, Duzib170G0318, Duzib133G1405, Duzib177G0979, Duzib205G1288

Cell cycle organisation > mitosis and meiosis > meiotic recombination > meiotic double strand break processing (5):
Duzib170G0704 Duzib151G0179 Duzib138G1900 Duzib248G0505 Duzib268G1473

Cell cycle organisation > mitosis and meiosis > meiotic recombination > DNA strand exchange (15):
- Duzib068G0648
- Duzib084G0695
- Duzib093G0745
- Duzib093G1614
- Duzib106G1994
- Duzib138G0139
- Duzib150G0666
- Duzib151G0676
- Duzib168G0477
- Duzib168G1443
- Duzib170G0333
- Duzib205G0152
- Duzib205G1830
- Duzib212G0488
- Duzib251G0691

Cell cycle organisation > mitosis and meiosis > meiotic recombination > meiotic crossover (28):
Duzib068G0250, Duzib068G0271, Duzib068G0290, Duzib068G0404, Duzib068G0666, Duzib068G1336, Duzib084G1133, Duzib093G1287, Duzib106G0743, Duzib128G1953, Duzib132G0704, Duzib133G0915, Duzib133G1433, Duzib138G0290, Duzib138G1282, Duzib147G1237, Duzib147G1448, Duzib170G0414, Duzib177G0087, Duzib205G1420, Duzib205G1716, Duzib212G0418, Duzib212G0770, Duzib213G0278, Duzib213G0327,
Duzib213G0772, Duzib264G0787, Duzib264G0915

Cell cycle organisation > mitosis and meiosis > meiotic recombination > meiotic exit (4):
Duzib147G0877, Duzib192G0763, Duzib235G0262, Duzib264G0774

Identifier: 13.3.5
Parent bin: Cell cycle organisation > mitosis and meiosis
Child terms with annotated genes: Cell cycle organisation > mitosis and meiosis > meiotic recombination > meiotic initiation (10); Cell cycle organisation > mitosis and meiosis > meiotic recombination > meiotic double strand break initiation (10); Cell cycle organisation > mitosis and meiosis > meiotic recombination > meiotic double strand break processing (5); Cell cycle organisation > mitosis and meiosis > meiotic recombination > DNA strand exchange (15); Cell cycle organisation > mitosis and meiosis > meiotic recombination > meiotic crossover (28); Cell cycle organisation > mitosis and meiosis > meiotic recombination > meiotic exit (4)
